One subsystem of EMBL GEMs Knoellia aerolata DSM 18566, a genome-scale metabolic model of Knoellia aerolata DSM 18566: 8 reactions and 8 genes.
The model file names no subsystems; reactions are grouped by the subsystem or pathway that their identifiers have in BiGG, VMH, KEGG or MetaCyc, so a group may be only a fragment of its pathway.

1. BMNMSHS
   Mycothiol (reduced) + Bimane -> 2 H+ + Bimane conjugated mycothiol (mtb)  (cytosol)

2. Cys-1D-myo-inositol 2-deoxy-D-glucopyranoside synthase
   ATP + L-Cysteine + 1D-myo-inositol 2-deoxy-D-glucopyranoside -> AMP + 2 H+ + Diphosphate + Cys-1D-myo-inositol 2-deoxy-D-glucopyranoside  (cytosol)
   Genes: WP_035932268.1

3. MYCTR
   NADP+ + 2 Mycothiol (reduced) <-> H+ + NADPH + Mycothiol (oxidized - dimer)  (cytosol)
   Genes: WP_035931520.1

4. MYCTR2
   Oxidized glutathione + 2 Mycothiol (reduced) <-> 2 Reduced glutathione + Mycothiol (oxidized - dimer)  (cytosol)
   Genes: WP_035931520.1

5. Peroxidase (multiple substrates), EC 1.11.1.7
   Hydrogen peroxide + Methanol -> Formaldehyde + 2 H2O  (cytosol)
   Genes: WP_035939163.1

6. Aldehyde dehydrogenase  formaldehyde  NAD, EC 1.2.1.46
   Formaldehyde + H2O + NAD+ -> Formate + 2 H+ + NADH  (cytosol)
   Genes: WP_035937186.1 or WP_035938194.1 or WP_035938534.1 or WP_035939689.1

7. FORMCOAL
   ATP + CoA + Formate -> AMP + Formyl-CoA + Diphosphate  (cytosol)

8. Formyl coa hydrolase, EC 3.1.2.10
   Formyl-CoA + H2O -> CoA + Formate + H+  (cytosol)
   Genes: WP_084108339.1

Genes: WP_035937186.1, WP_035938194.1, WP_035938534.1, WP_035939689.1, WP_035932268.1, WP_084108339.1, WP_035931520.1, WP_035939163.1

Subsystem: Redox Metabolism